Phosphatidylglycerol biosynthesis in Parahaemophilus pittmaniae

Class: Phospholipid metabolism. Proteins placed by automatic annotation (unreviewed entries).

Sub-pathway: phosphatidylglycerol from CDP-diacylglycerol
Step 2 of 2: phosphatidylglycerophosphatase (EC 3.1.3.27). Genes: pgpA (NCTC13335_01704, A0A377IZV4)
  a 1,2-diacyl-sn-glycero-3-phospho-(1'-sn-glycero-3'-phosphate) + H2O = a 1,2-diacyl-sn-glycero-3-phospho-(1'-sn-glycerol) + phosphate [RHEA:33751]
